# One carbon pool by folate - Rickettsia bellii RML369-C
KEGG pathway rbe00670
Organism: Rickettsia bellii RML369-C (Prokaryotes > Bacteria > Alphaproteobacteria > Rickettsia)
The steps and any description are KEGG's general ones. This genome's genes are matched to them by orthology.
Class: Metabolism > Metabolism of cofactors and vitamins

C1-unit interconversion, prokaryotes (module M00140, partly present)
(1) Tetrahydrofolate <=> 5,10-Methylenetetrahydrofolate. 5,10-Methylenetetrahydrofolate + Glycine + H2O <=> Tetrahydrofolate + L-Serine (R00945, EC 2.1.2.1). Catalysed by glycine hydroxymethyltransferase: glyA (RBE_1308).
(2) 5,10-Methylenetetrahydrofolate <=> 5,10-Methenyltetrahydrofolate. 5,10-Methylenetetrahydrofolate + NADP+ <=> 5,10-Methenyltetrahydrofolate + NADPH (R01220, EC 1.5.1.5). Catalysed by methylenetetrahydrofolate dehydrogenase (NADP+) / methenyltetrahydrofolate cyclohydrolase: folD (RBE_0983).
(3) 5,10-Methenyltetrahydrofolate <=> 10-Formyltetrahydrofolate. 5,10-Methenyltetrahydrofolate + H2O <=> 10-Formyltetrahydrofolate + H+ (R01655, EC 3.5.4.9). Catalysed by methylenetetrahydrofolate dehydrogenase (NADP+) / methenyltetrahydrofolate cyclohydrolase: folD.
(4) 10-Formyltetrahydrofolate <=> Tetrahydrofolate. Reaction R00943. No gene is listed for this step.

Further reactions
  Dihydrofolate <=> Tetrahydrofolate. Tetrahydrofolate + NAD+ <=> Dihydrofolate + NADH + H+ (R00936, EC 1.5.1.3). Catalysed by dihydrofolate reductase: folA (RBE_0033).
  Dihydrofolate <=> Tetrahydrofolate. Tetrahydrofolate + NADP+ <=> Dihydrofolate + NADPH + H+ (R00939, EC 1.5.1.3). Catalysed by dihydrofolate reductase: folA.
  5,10-Methylenetetrahydrofolate <=> Tetrahydrofolate. 5,10-Methylenetetrahydrofolate + dUMP + NADPH + H+ <=> Tetrahydrofolate + dTMP + NADP+ (R06613, EC 2.1.1.148). Catalysed by thymidylate synthase (FAD): thyX (RBE_0275).
  Folinic acid => 5,10-Methenyltetrahydrofolate. ATP + Folinic acid + H+ <=> ADP + Orthophosphate + 5,10-Methenyltetrahydrofolate (R02301, EC 6.3.3.2). Catalysed by 5-formyltetrahydrofolate cyclo-ligase: RBE_0893.
  10-Formyltetrahydrofolate => Tetrahydrofolate. L-Methionyl-tRNA + 10-Formyltetrahydrofolate <=> Tetrahydrofolate + N-Formylmethionyl-tRNA (R03940, EC 2.1.2.9). Catalysed by methionyl-tRNA formyltransferase: fmt (RBE_0561).
  Folate => Tetrahydrofolate. Tetrahydrofolate + 2 NAD+ <=> Folate + 2 NADH + 2 H+ (R00937, EC 1.5.1.3). Catalysed by dihydrofolate reductase: folA.
  Folate => Tetrahydrofolate. Tetrahydrofolate + 2 NADP+ <=> Folate + 2 NADPH + 2 H+ (R00940, EC 1.5.1.3). Catalysed by dihydrofolate reductase: folA.
  Folate <=> Dihydrofolate. Dihydrofolate + NAD+ <=> Folate + NADH + H+ (R02235, EC 1.5.1.3). Catalysed by dihydrofolate reductase: folA.
  Folate <=> Dihydrofolate. Dihydrofolate + NADP+ <=> Folate + NADPH + H+ (R02236, EC 1.5.1.3). Catalysed by dihydrofolate reductase: folA.
